Pentose phosphate pathway - Azospira oryzae
KEGG pathway dsu00030
Organism: Azospira oryzae (Prokaryotes > Bacteria > Betaproteobacteria > Azospira)
Projected from a reference pathway through KEGG orthologs, so not all of it need apply to this organism.
Class: Metabolism > Carbohydrate metabolism

## Pentose phosphate pathway (Pentose phosphate cycle) (module M00004, partly present)
Step 1: beta-D-Glucose 6-phosphate => D-Glucono-1,5-lactone 6-phosphate. Reaction R02736 or R10907. No gene is listed for this step.
Step 2: D-Glucono-1,5-lactone 6-phosphate => 6-Phospho-D-gluconate. Reaction R02035. No gene is listed for this step.
Step 3: 6-Phospho-D-gluconate => D-Ribulose 5-phosphate. Reaction R01528 or R10221. No gene is listed for this step.
Step 4: D-Ribulose 5-phosphate <=> D-Xylulose 5-phosphate (R01529, EC 5.1.3.1). Catalysed by ribulose-phosphate 3-epimerase: Dsui_0221.
Step 5: From the product of step 3: D-Ribulose 5-phosphate <=> D-Ribose 5-phosphate. D-Ribose 5-phosphate <=> D-Ribulose 5-phosphate (R01056, EC 5.3.1.6). Catalysed by ribose 5-phosphate isomerase A: Dsui_1574.
Step 6: D-Ribose 5-phosphate + D-Xylulose 5-phosphate <=> Sedoheptulose 7-phosphate + D-Glyceraldehyde 3-phosphate. Sedoheptulose 7-phosphate + D-Glyceraldehyde 3-phosphate <=> D-Ribose 5-phosphate + D-Xylulose 5-phosphate (R01641, EC 2.2.1.1). Catalysed by transketolase: Dsui_1561.
Step 7: Sedoheptulose 7-phosphate + D-Glyceraldehyde 3-phosphate <=> D-Erythrose 4-phosphate + D-Fructose 6-phosphate. Reaction R08575. No gene is listed for this step.
Step 8: D-Erythrose 4-phosphate + D-Xylulose 5-phosphate <=> D-Fructose 6-phosphate + D-Glyceraldehyde 3-phosphate. D-Fructose 6-phosphate + D-Glyceraldehyde 3-phosphate <=> D-Erythrose 4-phosphate + D-Xylulose 5-phosphate (R01067, EC 2.2.1.1). Catalysed by transketolase: Dsui_1561.
Step 9: D-Fructose 6-phosphate <=> alpha-D-Glucose 6-phosphate. alpha-D-Glucose 6-phosphate <=> D-Fructose 6-phosphate (R13199, EC 5.3.1.9). Catalysed by glucose-6-phosphate isomerase: Dsui_1239.
Step 10: alpha-D-Glucose 6-phosphate <=> beta-D-Glucose 6-phosphate (R02739, EC 5.3.1.9). Catalysed by glucose-6-phosphate isomerase: Dsui_1239.

## Formaldehyde assimilation, ribulose monophosphate pathway (module M00345, partly present)
Step 1: D-Ribulose 5-phosphate + Formaldehyde <=> D-arabino-Hex-3-ulose 6-phosphate. Reaction R05338. No gene is listed for this step.
Step 2: D-arabino-Hex-3-ulose 6-phosphate <=> D-Fructose 6-phosphate. Reaction R05339. No gene is listed for this step.
Step 3: D-Fructose 6-phosphate => D-Fructose 1,6-bisphosphate. ATP + D-Fructose 6-phosphate <=> ADP + D-Fructose 1,6-bisphosphate (R00756, EC 2.7.1.11). Catalysed by ATP-dependent phosphofructokinase / diphosphate-dependent phosphofructokinase: Dsui_3261.
Step 4: D-Fructose 1,6-bisphosphate <=> D-Glyceraldehyde 3-phosphate. D-Fructose 1,6-bisphosphate <=> Glycerone phosphate + D-Glyceraldehyde 3-phosphate (R01068, EC 4.1.2.13). Catalysed by fructose-bisphosphate aldolase, class II: Dsui_0050.

## Further reactions
D-Ribose 5-phosphate <=> 5-Phospho-alpha-D-ribose 1-diphosphate. ATP + D-Ribose 5-phosphate <=> AMP + 5-Phospho-alpha-D-ribose 1-diphosphate (R01049, EC 2.7.6.1). Catalysed by ribose-phosphate pyrophosphokinase: Dsui_1036.
D-Xylulose 5-phosphate => D-Glyceraldehyde 3-phosphate. D-Xylulose 5-phosphate + Orthophosphate <=> Acetyl phosphate + D-Glyceraldehyde 3-phosphate + H2O (R01621, EC 4.1.2.9). Catalysed by xylulose-5-phosphate/fructose-6-phosphate phosphoketolase: Dsui_0424.
D-Fructose 6-phosphate <=> D-Fructose 1,6-bisphosphate. Diphosphate + D-Fructose 6-phosphate <=> Orthophosphate + D-Fructose 1,6-bisphosphate (R00764, EC 2.7.1.90). Catalysed by ATP-dependent phosphofructokinase / diphosphate-dependent phosphofructokinase: Dsui_3261.
D-Fructose 1,6-bisphosphate => D-Fructose 6-phosphate. D-Fructose 1,6-bisphosphate + H2O <=> D-Fructose 6-phosphate + Orthophosphate (R00762, EC 3.1.3.11). Catalysed by fructose-1,6-bisphosphatase I: Dsui_1563.
alpha-D-Glucose 6-phosphate <=> beta-D-Fructose 6-phosphate (R02740, EC 5.3.1.9). Catalysed by glucose-6-phosphate isomerase: Dsui_1239.
D-Glycerate => 2-Phospho-D-glycerate. D-Glycerate + ATP <=> 2-Phospho-D-glycerate + ADP (R08572, EC 2.7.1.165). Catalysed by glycerate 2-kinase: Dsui_3421.
alpha-D-Ribose 1-phosphate <=> D-Ribose 5-phosphate (R01057, EC 5.4.2.2). Catalysed by phosphomannomutase / phosphoglucomutase: Dsui_3344.

## Modules complete in this genome
PRPP biosynthesis, ribose-5P => PRPP (M00005)
